Tyrosine metabolism in Bifidobacterium pseudocatenulatum ERR1203976
Subsystem of AGORA2 Bifidobacterium pseudocatenulatum ERR1203976, a genome-scale metabolic model of Bifidobacterium pseudocatenulatum ERR1203976, version 2.01. It holds 3 reactions and 5 genes.

1. Arogenate dehydrogenase (NAD+), EC 1.3.1.43
   L-Arogenate + NAD+ <=> CO2 + NADH + L-tyrosine  (cytosol)
   Genes: ERR1203976.contigs.RAST.CDS.1424
   MetaNetX MNXR7251

2. Arogenate dehydrogenase (NADP+), EC 1.3.1.78
   L-Arogenate + NADP+ <=> CO2 + NADPH + L-tyrosine  (cytosol)
   Genes: ERR1203976.contigs.RAST.CDS.1424
   MetaNetX MNXR8606

3. Tyrosine Transaminase, EC 2.6.1.1, 2.6.1.5, 2.6.1.57, 2.6.1.9
   2-Oxoglutarate + L-tyrosine <=> 3-(4-hydroxyphenyl)pyruvate + L-glutamate  (cytosol)
   Genes: (ERR1203976.contigs.RAST.CDS.729 or ERR1203976.contigs.RAST.CDS.1058 or ERR1203976.contigs.RAST.CDS.1005) or ERR1203976.contigs.RAST.CDS.1058 or (ERR1203976.contigs.RAST.CDS.1359 and unknown gene)
   KEGG R00734; MetaNetX MNXR105000

Genes: ERR1203976.contigs.RAST.CDS.1424, ERR1203976.contigs.RAST.CDS.729, ERR1203976.contigs.RAST.CDS.1058, ERR1203976.contigs.RAST.CDS.1005, ERR1203976.contigs.RAST.CDS.1359